Pathway: Glyoxylate and dicarboxylate metabolism - Streptomyces cyaneofuscatus
KEGG pathway scye00630
Organism: Streptomyces cyaneofuscatus (Prokaryotes > Bacteria > Actinomycetota > Streptomyces)
Derived from the reference map by orthology, which does not show that the pathway is active here.
Class: Metabolism > Carbohydrate metabolism

Glyoxylate cycle (module M00012, complete in this genome)
(1) Acetyl-CoA + Oxaloacetate <=> Citrate. Citrate + CoA <=> Acetyl-CoA + H2O + Oxaloacetate (R00351, EC 2.3.3.1). Catalysed by citrate synthase: R2B67_04745, R2B67_07220, R2B67_07225, R2B67_14550, R2B67_24490.
(2) Citrate <=> cis-Aconitate. Citrate <=> cis-Aconitate + H2O (R01325, EC 4.2.1.3). Catalysed by aconitate hydratase: acnA (R2B67_06205).
(3) cis-Aconitate <=> Isocitrate. Isocitrate <=> cis-Aconitate + H2O (R01900, EC 4.2.1.3). Catalysed by aconitate hydratase: acnA.
(4) Isocitrate => Glyoxylate. Isocitrate <=> Succinate + Glyoxylate (R00479, EC 4.1.3.1). Catalysed by isocitrate/methylisocitrate lyase: aceA (R2B67_34750).
(5) Acetyl-CoA + Glyoxylate <=> (S)-Malate. (S)-Malate + CoA <=> Acetyl-CoA + H2O + Glyoxylate (R00472, EC 2.3.3.9). Catalysed by malate synthase: aceB (R2B67_05055), aceB (R2B67_34755).
(6) (S)-Malate <=> Oxaloacetate. (S)-Malate + NAD+ <=> Oxaloacetate + NADH + H+ (R00342, EC 1.1.1.37). Catalysed by malate dehydrogenase: R2B67_12800.

Propanoyl-CoA metabolism, propanoyl-CoA => succinyl-CoA (module M00741, complete in this genome)
(1) Propanoyl-CoA => (S)-Methylmalonyl-CoA. ATP + Propanoyl-CoA + HCO3- <=> ADP + Orthophosphate + (S)-Methylmalonyl-CoA (R01859, EC 6.4.1.3). Catalysed by acetyl-CoA/propionyl-CoA/long-chain acyl-CoA carboxylase, biotin carboxylase, biotin carboxyl carrier protein: R2B67_12365; propionyl-CoA/long-chain acyl-CoA carboxylase carboxyl transferase subunit: R2B67_12340; acyl-CoA carboxylase epsilon subunit: R2B67_12345.
(2) (S)-Methylmalonyl-CoA => (R)-Methylmalonyl-CoA. (R)-Methylmalonyl-CoA <=> (S)-Methylmalonyl-CoA (R02765, EC 5.1.99.1). Catalysed by methylmalonyl-CoA/ethylmalonyl-CoA epimerase: mce (R2B67_09640).
(3) (R)-Methylmalonyl-CoA <=> Succinyl-CoA (R00833, EC 5.4.99.2). Catalysed by methylmalonyl-CoA mutase: scpA (R2B67_34890), R2B67_34895.

Further reactions
Acetyl-CoA => Acetoacetyl-CoA. 2 Acetyl-CoA <=> CoA + Acetoacetyl-CoA (R00238, EC 2.3.1.9). Catalysed by acetyl-CoA C-acetyltransferase: R2B67_03470, R2B67_05485, R2B67_09635, R2B67_20845, R2B67_22275, R2B67_26825, R2B67_28465, R2B67_35175.
(2S)-Ethylmalonyl-CoA <=> (2R)-Ethylmalonyl-CoA (R09979, EC 5.1.99.1). Catalysed by methylmalonyl-CoA/ethylmalonyl-CoA epimerase: mce.
(2R)-Ethylmalonyl-CoA <=> (2S)-Methylsuccinyl-CoA (R09292, EC 5.4.99.63). Catalysed by ethylmalonyl-CoA mutase: R2B67_04495.
2-Phosphoglycolate => Glycolate. 2-Phosphoglycolate + H2O <=> Glycolate + Orthophosphate (R01334, EC 3.1.3.18). Catalysed by phosphoglycolate phosphatase: R2B67_15255.
Glycolate + Oxygen <=> Glyoxylate + Hydrogen peroxide (R00475, EC 1.1.3.15). Catalysed by glycolate dehydrogenase FAD-linked subunit: R2B67_23175.
Hydrogen peroxide => Oxygen. 2 Hydrogen peroxide <=> Oxygen + 2 H2O (R00009, EC 1.11.1.6). Catalysed by catalase: R2B67_05190, R2B67_08595, R2B67_10610.
Glycine => L-Serine. 5,10-Methylenetetrahydrofolate + Glycine + H2O <=> Tetrahydrofolate + L-Serine (R00945, EC 2.1.2.1). Catalysed by glycine hydroxymethyltransferase: glyA (R2B67_09055), glyA (R2B67_09795).
Glycine => Ammonia. Glycine + Tetrahydrofolate + NAD+ <=> 5,10-Methylenetetrahydrofolate + Ammonia + CO2 + NADH + H+ (R01221, EC 1.4.1.27). Catalysed by glycine cleavage system P protein (glycine dehydrogenase): gcvP (R2B67_31810); dihydrolipoyl dehydrogenase: lpdA (R2B67_27630); glycine cleavage system T protein (aminomethyltransferase): gcvT (R2B67_09045); glycine cleavage system H protein: gcvH (R2B67_09050).
Glyoxylate => 2-Hydroxy-3-oxopropanoate. 2 Glyoxylate <=> 2-Hydroxy-3-oxopropanoate + CO2 (R00013, EC 4.1.1.47). Catalysed by tartronate-semialdehyde synthase: gcl (R2B67_05200).
2-Oxoglutarate + Glyoxylate => 2-Hydroxy-3-oxoadipate. 2-Hydroxy-3-oxoadipate + CO2 <=> 2-Oxoglutarate + Glyoxylate (R00474, EC 2.2.1.5). Catalysed by multifunctional 2-oxoglutarate metabolism enzyme: R2B67_10100.
Glycolate => Glyoxylate. Glycolate + Acceptor <=> Glyoxylate + Reduced acceptor (R00476, EC 1.1.99.14). Catalysed by glycolate dehydrogenase FAD-linked subunit: R2B67_23175.
L-Glutamate => L-Glutamine. ATP + L-Glutamate + Ammonia <=> ADP + Orthophosphate + L-Glutamine (R00253, EC 6.3.1.2). Catalysed by glutamine synthetase: glnA (R2B67_27270), glnII (R2B67_27485), glnA (R2B67_27555), R2B67_33325.
Hydroxypyruvate <=> 2-Hydroxy-3-oxopropanoate (R01394, EC 5.3.1.22). Catalysed by hydroxypyruvate isomerase: R2B67_05180.
D-Glycerate <=> 2-Hydroxy-3-oxopropanoate. D-Glycerate + NAD+ <=> 2-Hydroxy-3-oxopropanoate + NADH + H+ (R01745, EC 1.1.1.60). Catalysed by 2-hydroxy-3-oxopropionate reductase: R2B67_05185.
D-Glycerate <=> 2-Hydroxy-3-oxopropanoate. D-Glycerate + NADP+ <=> 2-Hydroxy-3-oxopropanoate + NADPH + H+ (R01747, EC 1.1.1.60). Catalysed by 2-hydroxy-3-oxopropionate reductase: R2B67_05185.
D-Glycerate => 2-Phospho-D-glycerate. D-Glycerate + ATP <=> 2-Phospho-D-glycerate + ADP (R08572, EC 2.7.1.165). Catalysed by glycerate 2-kinase: R2B67_04585, R2B67_34470.
Acetate => Acetyl-CoA. ATP + Acetate + CoA <=> AMP + Diphosphate + Acetyl-CoA (R00235, EC 6.2.1.1). Catalysed by acetyl-CoA synthetase: R2B67_05225, acs (R2B67_19695).
4-Hydroxy-2-oxoglutarate <=> Pyruvate + Glyoxylate (R00470, EC 4.1.3.42). Catalysed by 2-dehydro-3-deoxyphosphogluconate aldolase / (4S)-4-hydroxy-2-oxoglutarate aldolase: eda (R2B67_27015).
N-Formylderivatives => Formate. 10-Formyltetrahydrofolate + H2O <=> Formate + Tetrahydrofolate (R00944, EC 3.5.1.10). Catalysed by formyltetrahydrofolate deformylase: purU (R2B67_14455).

Modules complete in this genome
Glyoxylate cycle (M00012)
Propanoyl-CoA metabolism, propanoyl-CoA => succinyl-CoA (M00741)
Glycine cleavage system (M00621)
